A KEGG organism pathway
Organism: Candidatus Arsenophonus lipoptenae (Prokaryotes > Bacteria > Enterobacteria > Arsenophonus)
Derived from the reference map by orthology, which does not show that the pathway is active here.
Only part of this genome's gene assignments is listed here.

Reactions
  Putrescine => N-Acetylputrescine. Acetyl-CoA + Putrescine <=> CoA + N-Acetylputrescine (R01154, EC 2.3.1.57). Catalysed by diamine N-acetyltransferase: speG (AUT07_00580).
  L-erythro-4-Hydroxyglutamate => (4R)-4-Hydroxy-2-oxoglutarate. L-erythro-4-Hydroxyglutamate + 2-Oxoglutarate <=> (4R)-4-Hydroxy-2-oxoglutarate + L-Glutamate (R05052, EC 2.6.1.1). Catalysed by aspartate aminotransferase: aspC (AUT07_00561).

The pathway described above: Arginine and proline metabolism - Candidatus Arsenophonus lipoptenae
KEGG pathway asy00330
Class: Metabolism > Amino acid metabolism
